Pathway: Riboflavin metabolism - Devosia rhizoryzae
KEGG pathway drh00740
Organism: Devosia rhizoryzae (Prokaryotes > Bacteria > Alphaproteobacteria > Devosia)
The steps and any description are KEGG's general ones. This genome's genes are matched to them by orthology.
Class: Metabolism > Metabolism of cofactors and vitamins

Reactions:
- Riboflavin => FMN. ATP + Riboflavin <=> ADP + FMN (R00549, EC 2.7.1.26). Catalysed by riboflavin kinase / FMN adenylyltransferase: JI748_10565.
- FMN => FAD. ATP + FMN <=> Diphosphate + FAD (R00161, EC 2.7.7.2). Catalysed by riboflavin kinase / FMN adenylyltransferase: JI748_10565.
